Glycosylphosphatidylinositol-anchor biosynthesis in Streptomyces murinus

Class: Glycolipid biosynthesis. Proteins placed by automatic annotation (unreviewed entries).

Other members. Genes: HDA42_000707 (A0A7W3NJ80), HDA42_000812 (A0A7W3NJF3), HDA42_004118 (A0A7W3NQN9), HDA42_001945 (A0A7W3RK71), HDA42_005291 (A0A7W3RP65)
